Regulon: Gorai.001G036500 targets (part 3 of 3)
Species: Gossypium raimondii
Database: PlantRegMap
Method: promoter scan with the factor's binding motif, no further support

Genes with the motif in their promoter, continued:
Gorai.009G224400, Gorai.009G225400, Gorai.009G227200, Gorai.009G228200, Gorai.009G230000, Gorai.009G232600, Gorai.009G233200, Gorai.009G234100, Gorai.009G234200, Gorai.009G235700, Gorai.009G236400, Gorai.009G238900, Gorai.009G239500, Gorai.009G242100, Gorai.009G243400, Gorai.009G243500, Gorai.009G244900, Gorai.009G245100, Gorai.009G245200, Gorai.009G248600, Gorai.009G248900, Gorai.009G249100, Gorai.009G249800, Gorai.009G250900, Gorai.009G252500,
Gorai.009G253300, Gorai.009G253800, Gorai.009G254200, Gorai.009G258400, Gorai.009G259200, Gorai.009G259500, Gorai.009G259800, Gorai.009G260400, Gorai.009G262000, Gorai.009G262400, Gorai.009G265200, Gorai.009G266200, Gorai.009G266600, Gorai.009G266700, Gorai.009G268600, Gorai.009G269300, Gorai.009G269500, Gorai.009G269600, Gorai.009G270200, Gorai.009G270500, Gorai.009G270800, Gorai.009G271000, Gorai.009G271800, Gorai.009G275200, Gorai.009G276000,
Gorai.009G276400, Gorai.009G276700, Gorai.009G277400, Gorai.009G277600, Gorai.009G278300, Gorai.009G279500, Gorai.009G280100, Gorai.009G280800, Gorai.009G281200, Gorai.009G281800, Gorai.009G282200, Gorai.009G282300, Gorai.009G282500, Gorai.009G283800, Gorai.009G286500, Gorai.009G286600, Gorai.009G286700, Gorai.009G288700, Gorai.009G289100, Gorai.009G289700, Gorai.009G290900, Gorai.009G293700, Gorai.009G294100, Gorai.009G294800, Gorai.009G295700,
Gorai.009G297000, Gorai.009G302900, Gorai.009G305900, Gorai.009G306500, Gorai.009G306600, Gorai.009G306900, Gorai.009G307100, Gorai.009G307600, Gorai.009G310000, Gorai.009G310400, Gorai.009G310700, Gorai.009G310900, Gorai.009G311300, Gorai.009G313700, Gorai.009G316300, Gorai.009G319000, Gorai.009G321200, Gorai.009G322000, Gorai.009G322600, Gorai.009G323000, Gorai.009G324100, Gorai.009G326100, Gorai.009G326300, Gorai.009G326600, Gorai.009G327200,
Gorai.009G329000, Gorai.009G330400, Gorai.009G332300, Gorai.009G332400, Gorai.009G333300, Gorai.009G335000, Gorai.009G336400, Gorai.009G336700, Gorai.009G338400, Gorai.009G339400, Gorai.009G339500, Gorai.009G340500, Gorai.009G340900, Gorai.009G341100, Gorai.009G341300, Gorai.009G341900, Gorai.009G344500, Gorai.009G344700, Gorai.009G347400, Gorai.009G347500, Gorai.009G348800, Gorai.009G349100, Gorai.009G350600, Gorai.009G351100, Gorai.009G351200,
Gorai.009G351300, Gorai.009G352900, Gorai.009G359800, Gorai.009G363600, Gorai.009G367100, Gorai.009G368600, Gorai.009G369600, Gorai.009G372000, Gorai.009G374500, Gorai.009G374700, Gorai.009G374800, Gorai.009G375200, Gorai.009G375700, Gorai.009G377600, Gorai.009G379200, Gorai.009G382000, Gorai.009G382300, Gorai.009G382500, Gorai.009G382900, Gorai.009G383300, Gorai.009G383800, Gorai.009G384500, Gorai.009G386400, Gorai.009G388400, Gorai.009G391100,
Gorai.009G391300, Gorai.009G391800, Gorai.009G392600, Gorai.009G393300, Gorai.009G393900, Gorai.009G394800, Gorai.009G395100, Gorai.009G397000, Gorai.009G398500, Gorai.009G399200, Gorai.009G399300, Gorai.009G400500, Gorai.009G400800, Gorai.009G400900, Gorai.009G401200, Gorai.009G402900, Gorai.009G404800, Gorai.009G404900, Gorai.009G406200, Gorai.009G406600, Gorai.009G406700, Gorai.009G406900, Gorai.009G407200, Gorai.009G407400, Gorai.009G408400,
Gorai.009G408800, Gorai.009G409600, Gorai.009G411400, Gorai.009G411600, Gorai.009G411800, Gorai.009G413000, Gorai.009G413400, Gorai.009G413900, Gorai.009G416300, Gorai.009G416900, Gorai.009G417600, Gorai.009G417800, Gorai.009G418100, Gorai.009G418300, Gorai.009G418700, Gorai.009G418900, Gorai.009G423200, Gorai.009G426400, Gorai.009G426800, Gorai.009G427200, Gorai.009G429000, Gorai.009G430400, Gorai.009G431700, Gorai.009G432800, Gorai.009G433600,
Gorai.009G433700, Gorai.009G434600, Gorai.009G436800, Gorai.009G438000, Gorai.009G438800, Gorai.009G439100, Gorai.009G442200, Gorai.009G444900, Gorai.009G448000, Gorai.009G448400, Gorai.009G448800, Gorai.009G450800, Gorai.009G452100, Gorai.009G452500, Gorai.009G454600, Gorai.009G455000, Gorai.009G455600, Gorai.009G456000, Gorai.010G000200, Gorai.010G000300, Gorai.010G002000, Gorai.010G004300, Gorai.010G004800, Gorai.010G005500, Gorai.010G007600,
Gorai.010G008100, Gorai.010G012400, Gorai.010G012500, Gorai.010G012900, Gorai.010G013400, Gorai.010G014800, Gorai.010G016900, Gorai.010G017100, Gorai.010G017300, Gorai.010G017600, Gorai.010G021500, Gorai.010G021800, Gorai.010G025100, Gorai.010G025200, Gorai.010G028400, Gorai.010G030200, Gorai.010G031700, Gorai.010G032900, Gorai.010G035900, Gorai.010G036900, Gorai.010G037700, Gorai.010G042900, Gorai.010G043300, Gorai.010G045000, Gorai.010G045800,
Gorai.010G046100, Gorai.010G048300, Gorai.010G048600, Gorai.010G050300, Gorai.010G051500, Gorai.010G051700, Gorai.010G053500, Gorai.010G054900, Gorai.010G055900, Gorai.010G059500, Gorai.010G059600, Gorai.010G060100, Gorai.010G061200, Gorai.010G062000, Gorai.010G062400, Gorai.010G062800, Gorai.010G063100, Gorai.010G063200, Gorai.010G063700, Gorai.010G064100, Gorai.010G065400, Gorai.010G065900, Gorai.010G066000, Gorai.010G066300, Gorai.010G066400,
Gorai.010G067900, Gorai.010G069200, Gorai.010G070700, Gorai.010G071300, Gorai.010G071500, Gorai.010G072500, Gorai.010G072900, Gorai.010G073200, Gorai.010G076600, Gorai.010G077000, Gorai.010G078900, Gorai.010G079100, Gorai.010G083000, Gorai.010G083100, Gorai.010G084600, Gorai.010G086500, Gorai.010G086800, Gorai.010G086900, Gorai.010G087600, Gorai.010G090600, Gorai.010G091300, Gorai.010G092800, Gorai.010G093300, Gorai.010G093600, Gorai.010G094200,
Gorai.010G094800, Gorai.010G095500, Gorai.010G098300, Gorai.010G098700, Gorai.010G099100, Gorai.010G100100, Gorai.010G103100, Gorai.010G103200, Gorai.010G103700, Gorai.010G104000, Gorai.010G104200, Gorai.010G105300, Gorai.010G105700, Gorai.010G106600, Gorai.010G109600, Gorai.010G113900, Gorai.010G114400, Gorai.010G114900, Gorai.010G115500, Gorai.010G116300, Gorai.010G116500, Gorai.010G117200, Gorai.010G118300, Gorai.010G118400, Gorai.010G119100,
Gorai.010G121000, Gorai.010G121500, Gorai.010G121700, Gorai.010G123000, Gorai.010G128900, Gorai.010G130500, Gorai.010G134500, Gorai.010G134900, Gorai.010G135700, Gorai.010G136700, Gorai.010G137200, Gorai.010G138300, Gorai.010G139600, Gorai.010G139700, Gorai.010G139800, Gorai.010G141700, Gorai.010G142200, Gorai.010G144100, Gorai.010G144500, Gorai.010G144800, Gorai.010G145400, Gorai.010G146200, Gorai.010G148000, Gorai.010G148400, Gorai.010G150000,
Gorai.010G150100, Gorai.010G150800, Gorai.010G151100, Gorai.010G152100, Gorai.010G155300, Gorai.010G157100, Gorai.010G158500, Gorai.010G159000, Gorai.010G160400, Gorai.010G161500, Gorai.010G161900, Gorai.010G162000, Gorai.010G162300, Gorai.010G163400, Gorai.010G164600, Gorai.010G165600, Gorai.010G165700, Gorai.010G166300, Gorai.010G166800, Gorai.010G167600, Gorai.010G168000, Gorai.010G169000, Gorai.010G169800, Gorai.010G171400, Gorai.010G171700,
Gorai.010G171800, Gorai.010G173100, Gorai.010G174400, Gorai.010G174600, Gorai.010G176500, Gorai.010G177100, Gorai.010G178300, Gorai.010G179200, Gorai.010G180200, Gorai.010G181100, Gorai.010G181400, Gorai.010G182500, Gorai.010G183000, Gorai.010G185700, Gorai.010G187300, Gorai.010G187800, Gorai.010G188000, Gorai.010G188100, Gorai.010G188400, Gorai.010G189100, Gorai.010G189500, Gorai.010G190400, Gorai.010G192300, Gorai.010G192800, Gorai.010G194700,
Gorai.010G195800, Gorai.010G197800, Gorai.010G199200, Gorai.010G200500, Gorai.010G200800, Gorai.010G202000, Gorai.010G202600, Gorai.010G205000, Gorai.010G206000, Gorai.010G206100, Gorai.010G210100, Gorai.010G210800, Gorai.010G211200, Gorai.010G211800, Gorai.010G211900, Gorai.010G213700, Gorai.010G213900, Gorai.010G214400, Gorai.010G215300, Gorai.010G216700, Gorai.010G218600, Gorai.010G219500, Gorai.010G222900, Gorai.010G223300, Gorai.010G226600,
Gorai.010G227000, Gorai.010G228000, Gorai.010G231600, Gorai.010G232300, Gorai.010G233800, Gorai.010G234000, Gorai.010G238900, Gorai.010G239000, Gorai.010G239300, Gorai.010G240100, Gorai.010G241100, Gorai.010G241500, Gorai.010G241800, Gorai.010G244100, Gorai.010G244200, Gorai.010G245300, Gorai.010G247300, Gorai.010G248000, Gorai.010G249600, Gorai.010G250700, Gorai.010G251600, Gorai.010G251900, Gorai.010G252200, Gorai.010G252400, Gorai.010G252600,
Gorai.010G253900, Gorai.010G255400, Gorai.010G256000, Gorai.010G256100, Gorai.010G256600, Gorai.010G256800, Gorai.011G000600, Gorai.011G000800, Gorai.011G001200, Gorai.011G003400, Gorai.011G003800, Gorai.011G004300, Gorai.011G005100, Gorai.011G005500, Gorai.011G006500, Gorai.011G007500, Gorai.011G010900, Gorai.011G012800, Gorai.011G015600, Gorai.011G015700, Gorai.011G015900, Gorai.011G016000, Gorai.011G016800, Gorai.011G019200, Gorai.011G019800,
Gorai.011G020000, Gorai.011G021200, Gorai.011G022700, Gorai.011G023800, Gorai.011G024700, Gorai.011G025200, Gorai.011G025300, Gorai.011G025600, Gorai.011G026400, Gorai.011G026900, Gorai.011G029600, Gorai.011G029700, Gorai.011G030700, Gorai.011G030800, Gorai.011G031300, Gorai.011G032500, Gorai.011G033400, Gorai.011G035600, Gorai.011G036000, Gorai.011G036800, Gorai.011G037000, Gorai.011G038000, Gorai.011G040100, Gorai.011G040300, Gorai.011G044300,
Gorai.011G046400, Gorai.011G048500, Gorai.011G048800, Gorai.011G049500, Gorai.011G049800, Gorai.011G051600, Gorai.011G053500, Gorai.011G053800, Gorai.011G053900, Gorai.011G054200, Gorai.011G055500, Gorai.011G057700, Gorai.011G060500, Gorai.011G061800, Gorai.011G062000, Gorai.011G062300, Gorai.011G063000, Gorai.011G064500, Gorai.011G064600, Gorai.011G065500, Gorai.011G065800, Gorai.011G065900, Gorai.011G069200, Gorai.011G070100, Gorai.011G070200,
Gorai.011G070300, Gorai.011G070600, Gorai.011G070700, Gorai.011G071400, Gorai.011G073100, Gorai.011G073700, Gorai.011G075200, Gorai.011G075400, Gorai.011G076200, Gorai.011G077000, Gorai.011G079400, Gorai.011G080200, Gorai.011G082700, Gorai.011G083800, Gorai.011G086300, Gorai.011G086500, Gorai.011G087900, Gorai.011G088900, Gorai.011G089000, Gorai.011G091000, Gorai.011G091700, Gorai.011G092100, Gorai.011G093500, Gorai.011G094300, Gorai.011G095700,
Gorai.011G096000, Gorai.011G098600, Gorai.011G101600, Gorai.011G101800, Gorai.011G103600, Gorai.011G104200, Gorai.011G105800, Gorai.011G106000, Gorai.011G107300, Gorai.011G110400, Gorai.011G111500, Gorai.011G112100, Gorai.011G113600, Gorai.011G113800, Gorai.011G115200, Gorai.011G115300, Gorai.011G115700, Gorai.011G115900, Gorai.011G116300, Gorai.011G116600, Gorai.011G116800, Gorai.011G116900, Gorai.011G121700, Gorai.011G124400, Gorai.011G124700,
Gorai.011G126100, Gorai.011G126600, Gorai.011G126900, Gorai.011G127000, Gorai.011G128500, Gorai.011G128800, Gorai.011G129900, Gorai.011G131400, Gorai.011G131900, Gorai.011G132600, Gorai.011G133800, Gorai.011G134100, Gorai.011G134300, Gorai.011G134600, Gorai.011G141100, Gorai.011G141300, Gorai.011G141700, Gorai.011G142600, Gorai.011G142700, Gorai.011G143800, Gorai.011G143900, Gorai.011G145600, Gorai.011G148000, Gorai.011G148300, Gorai.011G150200,
Gorai.011G151500, Gorai.011G152900, Gorai.011G153500, Gorai.011G154000, Gorai.011G154200, Gorai.011G154500, Gorai.011G154600, Gorai.011G155200, Gorai.011G155300, Gorai.011G155400, Gorai.011G157200, Gorai.011G159800, Gorai.011G160700, Gorai.011G161400, Gorai.011G162100, Gorai.011G162500, Gorai.011G162700, Gorai.011G162900, Gorai.011G164800, Gorai.011G166000, Gorai.011G166600, Gorai.011G167400, Gorai.011G167700, Gorai.011G171800, Gorai.011G172500,
Gorai.011G173800, Gorai.011G174400, Gorai.011G176300, Gorai.011G179200, Gorai.011G179500, Gorai.011G180700, Gorai.011G181200, Gorai.011G181700, Gorai.011G184000, Gorai.011G184100, Gorai.011G185800, Gorai.011G186700, Gorai.011G187200, Gorai.011G189300, Gorai.011G189900, Gorai.011G192000, Gorai.011G192700, Gorai.011G193600, Gorai.011G193800, Gorai.011G194400, Gorai.011G198900, Gorai.011G201200, Gorai.011G204700, Gorai.011G206900, Gorai.011G208500,
Gorai.011G208600, Gorai.011G209400, Gorai.011G209800, Gorai.011G211400, Gorai.011G212200, Gorai.011G214200, Gorai.011G216000, Gorai.011G216400, Gorai.011G219400, Gorai.011G219800, Gorai.011G219900, Gorai.011G220300, Gorai.011G221000, Gorai.011G221100, Gorai.011G222000, Gorai.011G222600, Gorai.011G224200, Gorai.011G224700, Gorai.011G228000, Gorai.011G228400, Gorai.011G228900, Gorai.011G229100, Gorai.011G229400, Gorai.011G230500, Gorai.011G232800,
Gorai.011G233300, Gorai.011G233800, Gorai.011G234900, Gorai.011G236000, Gorai.011G240000, Gorai.011G242100, Gorai.011G243400, Gorai.011G244300, Gorai.011G244500, Gorai.011G244600, Gorai.011G245200, Gorai.011G246700, Gorai.011G246800, Gorai.011G248100, Gorai.011G248300, Gorai.011G248400, Gorai.011G248600, Gorai.011G248700, Gorai.011G249300, Gorai.011G249800, Gorai.011G252000, Gorai.011G253400, Gorai.011G255700, Gorai.011G257000, Gorai.011G257400,
Gorai.011G257500, Gorai.011G260000, Gorai.011G261000, Gorai.011G261100, Gorai.011G261200, Gorai.011G261300, Gorai.011G269300, Gorai.011G269700, Gorai.011G269800, Gorai.011G270500, Gorai.011G270700, Gorai.011G274100, Gorai.011G274700, Gorai.011G275100, Gorai.011G276000, Gorai.011G276200, Gorai.011G276700, Gorai.011G276800, Gorai.011G281000, Gorai.011G281400, Gorai.011G282000, Gorai.011G283300, Gorai.011G285600, Gorai.011G287200, Gorai.011G287300,
Gorai.011G288300, Gorai.011G291200, Gorai.011G291900, Gorai.011G292700, Gorai.011G294100, Gorai.011G294600, Gorai.011G295100, Gorai.012G000400, Gorai.012G001000, Gorai.012G001600, Gorai.012G002400, Gorai.012G003200, Gorai.012G004400, Gorai.012G004800, Gorai.012G005200, Gorai.012G010400, Gorai.012G012400, Gorai.012G012500, Gorai.012G013300, Gorai.012G013800, Gorai.012G016600, Gorai.012G016800, Gorai.012G018400, Gorai.012G018500, Gorai.012G019000,
Gorai.012G020100, Gorai.012G020200, Gorai.012G020500, Gorai.012G021800, Gorai.012G021900, Gorai.012G023400, Gorai.012G023800, Gorai.012G025100, Gorai.012G025800, Gorai.012G025900, Gorai.012G026200, Gorai.012G029300, Gorai.012G029500, Gorai.012G030600, Gorai.012G030700, Gorai.012G031800, Gorai.012G034500, Gorai.012G035400, Gorai.012G035800, Gorai.012G040000, Gorai.012G041300, Gorai.012G041500, Gorai.012G041800, Gorai.012G043600, Gorai.012G043800,
Gorai.012G046000, Gorai.012G046400, Gorai.012G047500, Gorai.012G050100, Gorai.012G050500, Gorai.012G050800, Gorai.012G053500, Gorai.012G055300, Gorai.012G057900, Gorai.012G058600, Gorai.012G059300, Gorai.012G060800, Gorai.012G060900, Gorai.012G063500, Gorai.012G066100, Gorai.012G071100, Gorai.012G071800, Gorai.012G072900, Gorai.012G075200, Gorai.012G077700, Gorai.012G078000, Gorai.012G078700, Gorai.012G079700, Gorai.012G080200, Gorai.012G081200,
Gorai.012G081600, Gorai.012G083500, Gorai.012G083600, Gorai.012G085700, Gorai.012G085800, Gorai.012G086500, Gorai.012G087700, Gorai.012G087900, Gorai.012G089000, Gorai.012G095400, Gorai.012G096700, Gorai.012G098700, Gorai.012G099500, Gorai.012G100100, Gorai.012G102300, Gorai.012G102600, Gorai.012G104900, Gorai.012G105500, Gorai.012G106600, Gorai.012G107800, Gorai.012G109800, Gorai.012G111300, Gorai.012G111900, Gorai.012G112800, Gorai.012G113500,
Gorai.012G114900, Gorai.012G116700, Gorai.012G119300, Gorai.012G119400, Gorai.012G121500, Gorai.012G121600, Gorai.012G121700, Gorai.012G121800, Gorai.012G122200, Gorai.012G122500, Gorai.012G123300, Gorai.012G124500, Gorai.012G124700, Gorai.012G126000, Gorai.012G127000, Gorai.012G128400, Gorai.012G129200, Gorai.012G129800, Gorai.012G130000, Gorai.012G130100, Gorai.012G131000, Gorai.012G132200, Gorai.012G133000, Gorai.012G133200, Gorai.012G134400,
Gorai.012G135300, Gorai.012G135900, Gorai.012G136600, Gorai.012G137800, Gorai.012G138500, Gorai.012G138700, Gorai.012G139900, Gorai.012G140500, Gorai.012G143900, Gorai.012G144700, Gorai.012G144800, Gorai.012G146000, Gorai.012G147100, Gorai.012G149600, Gorai.012G150100, Gorai.012G152700, Gorai.012G153600, Gorai.012G154800, Gorai.012G158500, Gorai.012G160000, Gorai.012G160500, Gorai.012G161600, Gorai.012G163200, Gorai.012G165200, Gorai.012G165300,
Gorai.012G166900, Gorai.012G167000, Gorai.012G168800, Gorai.012G169100, Gorai.012G169400, Gorai.012G169700, Gorai.012G170600, Gorai.012G170700, Gorai.012G171500, Gorai.012G171700, Gorai.012G171900, Gorai.012G174000, Gorai.012G174700, Gorai.012G176200, Gorai.012G176400, Gorai.012G176700, Gorai.012G177100, Gorai.012G181000, Gorai.012G182200, Gorai.012G182800, Gorai.012G185100, Gorai.012G185900, Gorai.013G000700, Gorai.013G000900, Gorai.013G002600,
Gorai.013G002700, Gorai.013G004500, Gorai.013G009300, Gorai.013G009400, Gorai.013G009700, Gorai.013G010700, Gorai.013G012900, Gorai.013G013300, Gorai.013G013500, Gorai.013G017000, Gorai.013G019300, Gorai.013G019700, Gorai.013G020100, Gorai.013G020700, Gorai.013G021600, Gorai.013G021800, Gorai.013G022300, Gorai.013G022400, Gorai.013G022600, Gorai.013G022700, Gorai.013G023200, Gorai.013G023500, Gorai.013G023900, Gorai.013G024300, Gorai.013G024700,
Gorai.013G027800, Gorai.013G028700, Gorai.013G028900, Gorai.013G029300, Gorai.013G030200, Gorai.013G030300, Gorai.013G032600, Gorai.013G032900, Gorai.013G036100, Gorai.013G037000, Gorai.013G037300, Gorai.013G037500, Gorai.013G037700, Gorai.013G042600, Gorai.013G043500, Gorai.013G047700, Gorai.013G047900, Gorai.013G048000, Gorai.013G048200, Gorai.013G050600, Gorai.013G051100, Gorai.013G051400, Gorai.013G052400, Gorai.013G053500, Gorai.013G056500,
Gorai.013G058500, Gorai.013G059500, Gorai.013G060200, Gorai.013G064700, Gorai.013G065100, Gorai.013G065200, Gorai.013G066800, Gorai.013G067200, Gorai.013G067500, Gorai.013G068300, Gorai.013G070000, Gorai.013G070300, Gorai.013G072700, Gorai.013G072900, Gorai.013G073000, Gorai.013G073900, Gorai.013G074100, Gorai.013G075600, Gorai.013G075700, Gorai.013G076200, Gorai.013G076300, Gorai.013G077100, Gorai.013G077800, Gorai.013G078800, Gorai.013G080800,
Gorai.013G080900, Gorai.013G081500, Gorai.013G082000, Gorai.013G082100, Gorai.013G082800, Gorai.013G083000, Gorai.013G083500, Gorai.013G083900, Gorai.013G084700, Gorai.013G085600, Gorai.013G086400, Gorai.013G086500, Gorai.013G087000, Gorai.013G087400, Gorai.013G088200, Gorai.013G088500, Gorai.013G088700, Gorai.013G089500, Gorai.013G089800, Gorai.013G089900, Gorai.013G091800, Gorai.013G092800, Gorai.013G093700, Gorai.013G094400, Gorai.013G095100,
Gorai.013G095300, Gorai.013G096100, Gorai.013G097800, Gorai.013G100500, Gorai.013G102200, Gorai.013G104900, Gorai.013G105000, Gorai.013G106900, Gorai.013G107300, Gorai.013G108300, Gorai.013G108500, Gorai.013G109800, Gorai.013G111700, Gorai.013G114600, Gorai.013G118900, Gorai.013G120700, Gorai.013G123200, Gorai.013G124200, Gorai.013G127600, Gorai.013G127900, Gorai.013G128400, Gorai.013G132200, Gorai.013G132300, Gorai.013G135300, Gorai.013G135400,
Gorai.013G135500, Gorai.013G135600, Gorai.013G135700, Gorai.013G135800, Gorai.013G135900, Gorai.013G136000, Gorai.013G136100, Gorai.013G136200, Gorai.013G136300, Gorai.013G136500, Gorai.013G136800, Gorai.013G137900, Gorai.013G138100, Gorai.013G138300, Gorai.013G138900, Gorai.013G139200, Gorai.013G139300, Gorai.013G141200, Gorai.013G141300, Gorai.013G142400, Gorai.013G142600, Gorai.013G145500, Gorai.013G147000, Gorai.013G149800, Gorai.013G150900,
Gorai.013G151300, Gorai.013G152800, Gorai.013G154600, Gorai.013G155700, Gorai.013G156800, Gorai.013G162600, Gorai.013G163300, Gorai.013G163400, Gorai.013G164700, Gorai.013G168500, Gorai.013G169800, Gorai.013G169900, Gorai.013G170100, Gorai.013G170600, Gorai.013G170700, Gorai.013G171600, Gorai.013G172200, Gorai.013G179700, Gorai.013G180700, Gorai.013G181300, Gorai.013G181900, Gorai.013G182100, Gorai.013G182300, Gorai.013G182600, Gorai.013G183600,
Gorai.013G185100, Gorai.013G185800, Gorai.013G186100, Gorai.013G188600, Gorai.013G189000, Gorai.013G190800, Gorai.013G191600, Gorai.013G192300, Gorai.013G193000, Gorai.013G194200, Gorai.013G194900, Gorai.013G196800, Gorai.013G197100, Gorai.013G199800, Gorai.013G201700, Gorai.013G201900, Gorai.013G202300, Gorai.013G203300, Gorai.013G206000, Gorai.013G206400, Gorai.013G208600, Gorai.013G209100, Gorai.013G211800, Gorai.013G212200, Gorai.013G212700,
Gorai.013G213000, Gorai.013G213100, Gorai.013G218100, Gorai.013G223100, Gorai.013G225100, Gorai.013G225200, Gorai.013G226000, Gorai.013G227400, Gorai.013G227800, Gorai.013G229000, Gorai.013G230400, Gorai.013G238300, Gorai.013G242600, Gorai.013G243600, Gorai.013G245700, Gorai.013G250700, Gorai.013G250900, Gorai.013G251100, Gorai.013G251600, Gorai.013G252300, Gorai.013G254300, Gorai.013G255000, Gorai.013G255400, Gorai.013G258100, Gorai.013G260000,
Gorai.013G260400, Gorai.013G264200, Gorai.013G264900, Gorai.013G265900, Gorai.013G267000, Gorai.013G267200, Gorai.013G267800, Gorai.013G268000, Gorai.013G268300, Gorai.013G268700, Gorai.013G271600, Gorai.N001200, Gorai.N001400, Gorai.N002000, Gorai.N002300, Gorai.N002500, Gorai.N003900, Gorai.N004100, Gorai.N006400, Gorai.N006700, Gorai.N007300, Gorai.N009200, Gorai.N012200, Gorai.N013900, Gorai.N017000,
Gorai.N017800, Gorai.N020400, Gorai.N021300, Gorai.N024800, Gorai.N025500, Gorai.N025800, Gorai.N026400
